MFRP
Organism: Gallus gallus

Ligands in cell-cell communication lists:
- C1QTNF5: listed by ConnectomeDB2025; inferred from the human pair; PMID 21810984
- PTN (Pleiotrophin): listed by ConnectomeDB2025; inferred from the human pair; PMID 36178190